One subsystem of EMBL GEMs Listeria grayi DSM 20601, a genome-scale metabolic model of Listeria grayi DSM 20601: 14 reactions and 11 genes.
The model file names no subsystems; reactions are grouped by the subsystem or pathway that their identifiers have in BiGG, VMH, KEGG or MetaCyc, so a group may be only a fragment of its pathway.

reaction | equation | compartment | EC | gene rule | PMID
Tetrahydrodipicolinate acetyltransferase | Acetyl-CoA + H2O + 2,3,4,5-Tetrahydrodipicolinate => CoA + N Acetyl L 2 amino 6 oxopimelate | cytosol | 2.3.1.-, 2.3.1.89 | dapD | -
Acetyl L L diaminopimelate aminotransferase | L-Glutamate + N Acetyl L 2 amino 6 oxopimelate => 2-Oxoglutarate + N6 Acetyl LL 2 6 diaminopimelate | cytosol | - | WP_040486392.1 | -
N6 acetyl LL 2 6 diaminoheptanedioate amidohydrolase | H2O + N6 Acetyl LL 2 6 diaminopimelate <=> LL-2,6-Diaminoheptanedioate + Acetate | cytosol | - | WP_040486393.1 | -
D alanyl aminopeptidase | D-Alanyl-D-alanine + H2O => 2 D-Alanine | extracellular space | 3.4.13.22 | WP_040486524.1 | -
Imidazoleglycerol phosphate dehydratase | D-erythro-1-(Imidazol-4-yl)glycerol 3-phosphate + H+ => H2O + 3-(Imidazol-4-yl)-2-oxopropyl phosphate | cytosol | 4.2.1.19 | - | -
Histidinol phosphate transaminase | L-Glutamate + 3-(Imidazol-4-yl)-2-oxopropyl phosphate => 2-Oxoglutarate + H+ + L-Histidinol phosphate | cytosol | 2.6.1.9 | WP_003758408.1 | -
Ornithine transacetylase | N2-Acetyl-L-ornithine + L-Glutamate <=> N-Acetyl-L-glutamate + L Ornithine | cytosol | 2.3.1.35 | argJ | -
Ornithine carbamoyltransferase | Carbamoyl phosphate + L Ornithine <=> L-Citrulline + H+ + Phosphate | cytosol | 2.1.3.3 | WP_003755550.1 | -
Phosphoribosyl AMP cyclohydrolase | H+ + H2O + 1-(5-Phosphoribosyl)-AMP => 1-(5-Phosphoribosyl)-5-[(5-phosphoribosylamino)methylideneamino]imidazole-4-carboxamide | cytosol | 3.5.4.19 | WP_003757968.1 | -
O succinylhomoserine lyase  methanethiol | O-Succinyl-L-homoserine + Methanethiol => H+ + L-Methionine + Succinate | cytosol | 4.2.99.9 | WP_003756193.1 | -
L methionine R oxide  H2O2 | Hydrogen peroxide + L-Methionine => H2O + L methionine R oxide | cytosol | - | msrB | -
L methionine R oxide reductase  trdrd | Reduced thioredoxin + L methionine R oxide => H2O + L-Methionine + Oxidized thioredoxin | cytosol | - | msrB | -
L methionine S oxide reductase  H2O2 | Hydrogen peroxide + L-Methionine => H2O + L Methionine S oxide | cytosol | - | msrA | -
L methionine S oxide reductase  trdrd | Reduced thioredoxin + L Methionine S oxide => H2O + L-Methionine + Oxidized thioredoxin | cytosol | 1.8.4.13, 1.8.4.14 | msrA | -

Genes: WP_040486393.1, dapD, WP_040486392.1, WP_040486524.1, WP_003758408.1, msrB, msrA, WP_003755550.1, argJ, WP_003757968.1, WP_003756193.1

Subsystem: Amino acids and related molecules